Organism: Chara braunii
Source: MapMan bin assignment (PLAZA 5.0)

Genes assigned to this bin (2):
- CBR_g27967
- CBR_g50304

MapMan bin: Protein homeostasis > proteolysis > serine-type peptidase activities > chloroplast Clp-type protease complex > adaptor component ClpF
Identifier: 19.4.2.9.7
Parent bin: Protein homeostasis > proteolysis > serine-type peptidase activities > chloroplast Clp-type protease complex
